Sphingolipid metabolism - Lacrimispora sinapis
KEGG pathway lsia00600
Organism: Lacrimispora sinapis (Prokaryotes > Bacteria > Clostridia > Lacrimispora)
Derived from the reference map by orthology, which does not show that the pathway is active here.
Only part of this genome's gene assignments is listed here.
Class: Metabolism > Lipid metabolism

[Reactions]
* Lactosylceramide => Glucosylceramide. Lactosylceramide + H2O <=> Glucosylceramide + D-Galactose (R03355, EC 3.2.1.23). Catalysed by beta-galactosidase: VIG27_01720.
